Chorismate biosynthesis in Nocardiopsis sinuspersici

Class: Metabolic intermediate biosynthesis. Proteins placed by automatic annotation (unreviewed entries).

Sub-pathway: chorismate from D-erythrose 4-phosphate and phosphoenolpyruvate
Step 1 of 7: 3-deoxy-7-phosphoheptulonate synthase (EC 2.5.1.54). Genes: NOSIN_02170 (A0A1V3BWL6)
  D-erythrose 4-phosphate + phosphoenolpyruvate + H2O = 7-phospho-2-dehydro-3-deoxy-D-arabino-heptonate + phosphate [RHEA:14717]
Step 2 of 7: 3-dehydroquinate synthase (EC 4.2.3.4). Genes: aroB (NOSIN_04305, A0A1V3BXG4)
  7-phospho-2-dehydro-3-deoxy-D-arabino-heptonate = 3-dehydroquinate + phosphate [RHEA:21968]
Step 3 of 7: 3-dehydroquinate dehydratase (EC 4.2.1.10). Genes: aroQ (NOSIN_06740, A0A1V3BZ59)
  3-dehydroquinate = 3-dehydroshikimate + H2O [RHEA:21096]
Step 4 of 7: shikimate dehydrogenase (NADP(+)) (EC 1.1.1.25); quinate/shikimate dehydrogenase [NAD(P)(+)] (EC 1.1.1.282); quinate/shikimate dehydrogenase (NAD(+)) (EC 1.1.1.24). Genes: aroE (NOSIN_14400, A0A1V3C948)
  shikimate + NADP(+) = 3-dehydroshikimate + NADPH + H(+) [RHEA:17737]
  L-quinate + NAD(+) = 3-dehydroquinate + NADH + H(+) [RHEA:22364]
  shikimate + NAD(+) = 3-dehydroshikimate + NADH + H(+) [RHEA:17741]
Step 5 of 7: shikimate kinase (EC 2.7.1.71). Genes: aroK (NOSIN_04300, A0A1V3BX15)
  shikimate + ATP = 3-phosphoshikimate + ADP + H(+) [RHEA:13121]
Step 6 of 7: 3-phosphoshikimate 1-carboxyvinyltransferase (EC 2.5.1.19). Genes: aroA (NOSIN_17245, A0A1V3C492)
  3-phosphoshikimate + phosphoenolpyruvate = 5-O-(1-carboxyvinyl)-3-phosphoshikimate + phosphate [RHEA:21256]
Step 7 of 7: chorismate synthase (EC 4.2.3.5). Genes: aroC (NOSIN_04290, A0A1V3BY28)
  5-O-(1-carboxyvinyl)-3-phosphoshikimate = chorismate + phosphate [RHEA:21020]
